Organism: Rattus norvegicus (translated from human by orthology)
Modification: phosphorylation

Substrates and sites (the sources may list a subunit or partner of the modifying enzyme):
[this protein]: Ser170 [SIGNOR; PMID 20227368]
Prkcq: Thr538 [SIGNOR; PMID 21983831]; Thr538 [HPRD, PhosphoSite, REACH, SIGNOR, phosphoELM; PMID 21983831, 22330070, 22798961, 27343552]

Enzyme: Map4k3
Protein name: Mitogen-activated protein kinase kinase kinase kinase 3